ELANE: predicted functional interactions
Reactome functional interaction network. Organism: Homo sapiens.

- ELANE has a predicted functional interaction (classifier score) with GZMB (0.88), MPO (0.94), SERPINF2 (0.89).